Pathway: One carbon pool by folate - Haloterrigena salifodinae
KEGG pathway hsal00670
Organism: Haloterrigena salifodinae (Prokaryotes > Archaea > Methanobacteriota > Haloterrigena)
Projected from a reference pathway through KEGG orthologs, so not all of it need apply to this organism.
Class: Metabolism > Metabolism of cofactors and vitamins

C1-unit interconversion, prokaryotes (module M00140, partly present):
Step 1: Tetrahydrofolate <=> 5,10-Methylenetetrahydrofolate. 5,10-Methylenetetrahydrofolate + Glycine + H2O <=> Tetrahydrofolate + L-Serine (R00945, EC 2.1.2.1). Catalysed by glycine hydroxymethyltransferase: JMJ58_00065, JMJ58_23840, JMJ58_24005.
Step 2: 5,10-Methylenetetrahydrofolate <=> 5,10-Methenyltetrahydrofolate. 5,10-Methylenetetrahydrofolate + NADP+ <=> 5,10-Methenyltetrahydrofolate + NADPH (R01220, EC 1.5.1.5). Catalysed by methylenetetrahydrofolate dehydrogenase (NADP+) / methenyltetrahydrofolate cyclohydrolase: folD (JMJ58_00080), JMJ58_24025.
Step 3: 5,10-Methenyltetrahydrofolate <=> 10-Formyltetrahydrofolate. 5,10-Methenyltetrahydrofolate + H2O <=> 10-Formyltetrahydrofolate + H+ (R01655, EC 3.5.4.9). Catalysed by methylenetetrahydrofolate dehydrogenase (NADP+) / methenyltetrahydrofolate cyclohydrolase: folD, JMJ58_24025.
Step 4: 10-Formyltetrahydrofolate <=> Tetrahydrofolate. Reaction R00943. No gene is listed for this step.

Methionine degradation (module M00035, partly present):
Step 1: L-Methionine => S-Adenosyl-L-methionine. Orthophosphate + Diphosphate + S-Adenosyl-L-methionine <=> ATP + L-Methionine + H2O (R00177, EC 2.5.1.6). Catalysed by S-adenosylmethionine synthetase: JMJ58_00240.
Step 2: S-Adenosyl-L-methionine => S-Adenosyl-L-homocysteine. Reaction R04858. No gene is listed for this step.
Step 3: S-Adenosyl-L-homocysteine => L-Homocysteine. S-Adenosyl-L-homocysteine + H2O <=> Adenosine + L-Homocysteine (R00192, EC 3.13.2.1). Catalysed by adenosylhomocysteinase: JMJ58_08580.
Step 4: L-Serine + L-Homocysteine => L-Cystathionine. Reaction R01290. No gene is listed for this step.

Further reactions:
  L-Cystathionine => L-Cysteine. L-Cystathionine + H2O <=> L-Cysteine + Ammonia + 2-Oxobutanoate (R01001, EC 4.4.1.1). Catalysed by cystathionine gamma-lyase: JMJ58_16940, JMJ58_21085, JMJ58_21490.
  Tetrahydrofolate + N,N-Dimethylglycine => 5,10-Methylenetetrahydrofolate + Sarcosine. N,N-Dimethylglycine + Tetrahydrofolate + Oxygen <=> Sarcosine + 5,10-Methylenetetrahydrofolate + Hydrogen peroxide (R01564, EC 1.5.3.10). Catalysed by dimethylglycine oxidase: JMJ58_24020.
  Tetrahydrofolate <=> 5,10-Methylenetetrahydrofolate. [Protein]-S8-aminomethyldihydrolipoyllysine + Tetrahydrofolate <=> Dihydrolipoylprotein + 5,10-Methylenetetrahydrofolate + Ammonia (R04125, EC 2.1.2.10). Catalysed by glycine cleavage system T protein (aminomethyltransferase): JMJ58_11015, gcvT (JMJ58_18650).
  5,10-Methylenetetrahydrofolate <=> Dihydrofolate. dUMP + 5,10-Methylenetetrahydrofolate <=> Dihydrofolate + dTMP (R02101, EC 2.1.1.45). Catalysed by thymidylate synthase: thyA (JMJ58_00180).
  Dihydrofolate <=> Tetrahydrofolate. Tetrahydrofolate + NAD+ <=> Dihydrofolate + NADH + H+ (R00936, EC 1.5.1.3). Catalysed by dihydrofolate reductase: JMJ58_00185.
  Dihydrofolate <=> Tetrahydrofolate. Tetrahydrofolate + NADP+ <=> Dihydrofolate + NADPH + H+ (R00939, EC 1.5.1.3). Catalysed by dihydrofolate reductase: JMJ58_00185.
  5,10-Methenyltetrahydrofolate => Folinic acid. Folinic acid <=> 5,10-Methenyltetrahydrofolate + H2O (R02300, EC 2.1.2.10). Catalysed by glycine cleavage system T protein (aminomethyltransferase): JMJ58_11015, gcvT.
  Folinic acid => 5,10-Methenyltetrahydrofolate. ATP + Folinic acid + H+ <=> ADP + Orthophosphate + 5,10-Methenyltetrahydrofolate (R02301, EC 6.3.3.2). Catalysed by 5-formyltetrahydrofolate cyclo-ligase: JMJ58_05125.
  5,10-Methenyltetrahydrofolate => Tetrahydrofolate. 5'-Phosphoribosylglycinamide + 5,10-Methenyltetrahydrofolate + H2O <=> 5'-Phosphoribosyl-N-formylglycinamide + Tetrahydrofolate (R04326, EC 2.1.2.2). Catalysed by phosphoribosylglycinamide/phosphoribosylaminoimidazolecarboxamide formyltransferase: purH (JMJ58_04980).
  10-Formyltetrahydrofolate => Tetrahydrofolate. 10-Formyltetrahydrofolate + H2O <=> Formate + Tetrahydrofolate (R00944, EC 3.5.1.10). Catalysed by formyltetrahydrofolate deformylase: JMJ58_05855, JMJ58_23995.
  10-Formyltetrahydrofolate <=> Tetrahydrofolate. 10-Formyltetrahydrofolate + 5'-Phosphoribosylglycinamide <=> Tetrahydrofolate + 5'-Phosphoribosyl-N-formylglycinamide (R04325, EC 2.1.2.2). Catalysed by phosphoribosylglycinamide/phosphoribosylaminoimidazolecarboxamide formyltransferase: purH.
  10-Formyltetrahydrofolate <=> Tetrahydrofolate. 10-Formyltetrahydrofolate + 1-(5'-Phosphoribosyl)-5-amino-4-imidazolecarboxamide <=> Tetrahydrofolate + 1-(5'-Phosphoribosyl)-5-formamido-4-imidazolecarboxamide (R04560, EC 2.1.2.3). Catalysed by phosphoribosylglycinamide/phosphoribosylaminoimidazolecarboxamide formyltransferase: purH.
  Folate => Tetrahydrofolate. Tetrahydrofolate + 2 NAD+ <=> Folate + 2 NADH + 2 H+ (R00937, EC 1.5.1.3). Catalysed by dihydrofolate reductase: JMJ58_00185.
  Folate => Tetrahydrofolate. Tetrahydrofolate + 2 NADP+ <=> Folate + 2 NADPH + 2 H+ (R00940, EC 1.5.1.3). Catalysed by dihydrofolate reductase: JMJ58_00185.
  Folate <=> Dihydrofolate. Dihydrofolate + NAD+ <=> Folate + NADH + H+ (R02235, EC 1.5.1.3). Catalysed by dihydrofolate reductase: JMJ58_00185.
  Folate <=> Dihydrofolate. Dihydrofolate + NADP+ <=> Folate + NADPH + H+ (R02236, EC 1.5.1.3). Catalysed by dihydrofolate reductase: JMJ58_00185.

Other genes on the map:
  gcvPA (JMJ58_17305): aminomethyl-transferring glycine dehydrogenase subunit GcvPA [K00282; EC 1.4.4.2]
  gcvPB (JMJ58_17300): aminomethyl-transferring glycine dehydrogenase subunit GcvPB [K00283; EC 1.4.4.2]
  lpdA (JMJ58_10360): dihydrolipoyl dehydrogenase [K00382; EC 1.8.1.4]
  gcvH (JMJ58_18645): glycine cleavage system H protein [K02437]

Modules complete in this genome:
  Glycine cleavage system (M00621)
